Glycolysis / Gluconeogenesis in Atopostipes suicloacalis DSM 15692
Subsystem of EMBL GEMs Atopostipes suicloacalis DSM 15692, a genome-scale metabolic model of Atopostipes suicloacalis DSM 15692. It holds 20 reactions and 27 genes.
The model file names no subsystems; reactions are grouped by the subsystem or pathway that their identifiers have in BiGG, VMH, KEGG or MetaCyc, so a group may be only a fragment of its pathway.

1. Enolase, EC 4.2.1.11
   D-Glycerate 2-phosphate ⇌ H2O + Phosphoenolpyruvate  (cytosol)
   Genes: WP_073294493.1

2. Pyruvate kinase, EC 2.7.1.40
   ADP + H+ + Phosphoenolpyruvate → ATP + Pyruvate  (cytosol)
   Genes: WP_073298607.1

3. Pyruvate dehydrogenase, EC 2.3.1.12
   CoA + NAD+ + Pyruvate → Acetyl-CoA + CO2 + NADH  (cytosol)
   Genes: (WP_073297381.1 and WP_073297383.1 and WP_073297385.1) or (WP_073297381.1 and WP_073297383.1 and WP_073297385.1 and WP_073297387.1)

4. Glucose 6 phosphate isomerase, EC 5.3.1.9
   Beta D glucose 6 phosphate ⇌ D-Fructose 6-phosphate  (cytosol)

5. Phosphofructokinase, EC 2.7.1.11
   ATP + D-Fructose 6-phosphate → ADP + D-Fructose 1,6-bisphosphate + H+  (cytosol)
   Genes: WP_073298606.1

6. Fructose-bisphosphate aldolase, EC 4.1.2.13
   D-Fructose 1,6-bisphosphate ⇌ Dihydroxyacetone phosphate + Glyceraldehyde 3-phosphate  (cytosol)
   Genes: WP_073296839.1 or WP_073298222.1

7. Triose-phosphate isomerase, EC 5.3.1.1
   Dihydroxyacetone phosphate ⇌ Glyceraldehyde 3-phosphate  (cytosol)
   Genes: WP_073294682.1

8. Glyceraldehyde-3-phosphate dehydrogenase, EC 1.2.1.59
   Glyceraldehyde 3-phosphate + NAD+ + Phosphate ⇌ 3-Phospho-D-glyceroyl phosphate + H+ + NADH  (cytosol)
   Genes: WP_073294484.1

9. Phosphoglycerate kinase, EC 2.7.2.3
   3-Phospho-D-glycerate + ATP ⇌ 3-Phospho-D-glyceroyl phosphate + ADP  (cytosol)
   Genes: WP_073294487.1

10. Fructose-bisphosphatase, EC 3.1.3.11
   D-Fructose 1,6-bisphosphate + H2O → D-Fructose 6-phosphate + Phosphate  (cytosol)
   Genes: WP_073295939.1

11. Glucose-6-phosphate isomerase, EC 5.3.1.9
   D-Glucose 6-phosphate ⇌ D-Fructose 6-phosphate  (cytosol)
   Genes: WP_073298544.1

12. Glycine-cleavage complex, EC 1.8.1.4
   NAD+ + Dihydrolipolprotein → H+ + NADH + Lipoylprotein  (cytosol)
   Genes: WP_073297381.1

13. Phosphoglycerate mutase, EC 5.4.2.12
   D-Glycerate 2-phosphate ⇌ 3-Phospho-D-glycerate  (cytosol)
   Genes: WP_073294490.1 or WP_073296103.1 or WP_073298624.1 or WP_084137061.1

14. Glucose-6-phosphate phosphatase, EC 3.1.3.9
   D-Glucose 6-phosphate + H2O → D-Glucose + Phosphate  (cytosol)
   Genes: WP_073297441.1

15. Hexokinase (D-glucose:ATP), EC 2.7.1.2
   ATP + D-Glucose → ADP + D-Glucose 6-phosphate + H+  (cytosol)
   Genes: WP_073294284.1 or WP_073296910.1 or WP_073298328.1

16. 1,4-alpha-glucan branching enzyme (glycogen -> bglycogen), EC 2.4.1.18
   Glycogen → Branching glycogen  (cytosol)
   Genes: WP_073298689.1

17. Glycogen phosphorylase, EC 2.4.1.1
   Branching glycogen + Phosphate → D-Glucose 1-phosphate  (cytosol)
   Genes: WP_073295972.1

18. Glucose-1-phosphate adenylyltransferase, EC 2.7.7.27
   ATP + D-Glucose 1-phosphate + H+ → ADPglucose + Diphosphate  (cytosol)
   Genes: WP_073296240.1 or WP_084136776.1

19. Glycogen synthase (ADPGlc), EC 2.4.1.21
   ADPglucose → ADP + Glycogen + H+  (cytosol)
   Genes: WP_073296234.1

20. Glycogen phosphorylase
   Glycogen + Phosphate → D-Glucose 1-phosphate  (cytosol)
   Genes: WP_073295972.1 or WP_073298689.1